Regulon: Lus10002687.g targets
Species: Linum usitatissimum
Database: PlantRegMap

Targets with a motif in a conserved element (61):
Lus10000609.g, Lus10002499.g, Lus10003951.g, Lus10004437.g, Lus10004821.g, Lus10006306.g, Lus10006937.g, Lus10008551.g, Lus10008899.g, Lus10009607.g, Lus10010312.g, Lus10011528.g, Lus10012225.g, Lus10012786.g, Lus10013412.g, Lus10013630.g, Lus10014297.g, Lus10016702.g, Lus10016735.g, Lus10016975.g, Lus10017219.g, Lus10018691.g, Lus10018933.g, Lus10019679.g, Lus10019914.g,
Lus10019918.g, Lus10021667.g, Lus10021668.g, Lus10021919.g, Lus10022626.g, Lus10022808.g, Lus10022860.g, Lus10023206.g, Lus10024059.g, Lus10024420.g, Lus10024963.g, Lus10025358.g, Lus10026484.g, Lus10026488.g, Lus10027085.g, Lus10029576.g, Lus10030646.g, Lus10030840.g, Lus10031366.g, Lus10032030.g, Lus10032522.g, Lus10033223.g, Lus10033880.g, Lus10033954.g, Lus10035199.g,
Lus10035998.g, Lus10036632.g, Lus10036860.g, Lus10037033.g, Lus10037479.g, Lus10038827.g, Lus10039218.g, Lus10039413.g, Lus10039719.g, Lus10039720.g, Lus10041206.g
